Organism: Botrimarina colliarenosi. Proteins placed by automatic annotation (unreviewed entries).

Sub-pathway: heme O from protoheme
Step 1 of 1: heme o synthase (EC 2.5.1.141). Genes: ctaB2 (Pla108_06810, A0A5C6AKG1)
  heme b + (2E,6E)-farnesyl diphosphate + H2O = Fe(II)-heme o + diphosphate [RHEA:28070]

Pathway: heme O biosynthesis (porphyrin-containing compound metabolism) in Botrimarina colliarenosi.
